# Protein modification > phosphorylation > CMGC protein kinase superfamily > CDK protein kinase families > protein kinase (CDKC)

Organism: Setaria viridis
Source: MapMan bin assignment (PLAZA 5.0)

Genes assigned to this bin (3):
- LOC117862184 (cyclin-dependent kinase C-3)
- LOC140222933 (cyclin-dependent kinase C-2)
- LOC117849858 (cyclin-dependent kinase C-1)

Identifier: 18.4.3.1.3
Parent bin: Protein modification > phosphorylation > CMGC protein kinase superfamily > CDK protein kinase families
